MapMan bin: Cellular respiration > oxidative phosphorylation > NADH dehydrogenase complex > non-core modules > alpha subcomplex > component NDUFA9
Species: Trifolium pratense
Database: MapMan bin assignment (PLAZA 5.0)
Identifier: 2.4.1.4.1.8
Parent bin: Cellular respiration > oxidative phosphorylation > NADH dehydrogenase complex > non-core modules > alpha subcomplex

Genes assigned to this bin (1):
- TPR.G5902
